Spermidine biosynthesis in Marinococcus halophilus

Class: Amine and polyamine biosynthesis. Proteins placed by automatic annotation (unreviewed entries).

Sub-pathway: spermidine from putrescine
Step 1 of 1: spermidine synthase (EC 2.5.1.16). Genes: speE (MHA01_18440, A0A510Y6E6)
  S-adenosyl 3-(methylsulfanyl)propylamine + putrescine = S-methyl-5'-thioadenosine + spermidine + H(+) [RHEA:12721]
